Organism: Oryza alta
Source: MapMan bin assignment (PLAZA 5.0)

Genes assigned to this bin (2):
- GWHGAZTO008135
- GWHGAZTO060329

MapMan bin: Secondary metabolism > terpenoids > mevalonate pathway > mevalonate kinase
Identifier: 9.1.1.4
Parent bin: Secondary metabolism > terpenoids > mevalonate pathway
